# O-Antigen nucleotide sugar biosynthesis - Natrialbaceae archaeon AArc-T1-2
KEGG pathway nara00541
Organism: Natrialbaceae archaeon AArc-T1-2 (Prokaryotes > Archaea > Methanobacteriota > Natrarchaeobaculum)
Genes are placed on KEGG's reference pathway by orthology. The organism may not use every step.
Class: Metabolism > Glycan biosynthesis and metabolism

UDP-GalNAcA biosynthesis, UDP-GlcNAc => UDP-GalNAcA (module M01036, partly present):
Step 1: UDP-N-acetyl-alpha-D-glucosamine => UDP-N-acetyl-2-amino-2-deoxy-D-glucuronate. UDP-N-acetyl-alpha-D-glucosamine + 2 NAD+ + H2O <=> UDP-N-acetyl-2-amino-2-deoxy-D-glucuronate + 2 NADH + 2 H+ (R00421, EC 1.1.1.136). Catalysed by UDP-N-acetyl-D-glucosamine/UDP-N-acetyl-D-galactosamine dehydrogenase: QQ977_02475, QQ977_16155.
Step 2: UDP-N-acetyl-2-amino-2-deoxy-D-glucuronate <=> UDP-N-acetyl-D-galactosaminuronic acid. Reaction R08706. No gene is listed for this step.
Step 3: From the substrate of step 1: UDP-N-acetyl-alpha-D-glucosamine => UDP-N-acetyl-D-galactosamine. Reaction R00418. No gene is listed for this step.
Step 4: UDP-N-acetyl-D-galactosamine => UDP-N-acetyl-D-galactosaminuronic acid. UDP-N-acetyl-D-galactosamine + 2 NAD+ + H2O <=> UDP-N-acetyl-D-galactosaminuronic acid + 2 NADH + 2 H+ (R06894, EC 1.1.1.-). Catalysed by UDP-N-acetyl-D-glucosamine/UDP-N-acetyl-D-galactosamine dehydrogenase: QQ977_02475, QQ977_16155.

Further reactions:
  UDP-glucose => UDP-glucuronate. UDP-glucose + H2O + 2 NAD+ <=> UDP-glucuronate + 2 NADH + 2 H+ (R00286, EC 1.1.1.22). Catalysed by UDPglucose 6-dehydrogenase: aglM (QQ977_14915), aglM (QQ977_16095).
  D-Glucose 1-phosphate => dTDP-glucose. dTTP + D-Glucose 1-phosphate <=> Diphosphate + dTDP-glucose (R02328, EC 2.7.7.24). Catalysed by glucose-1-phosphate thymidylyltransferase: QQ977_01850, QQ977_08825, QQ977_10005, aglF (QQ977_10155), aglF (QQ977_16100), QQ977_16260; UDP-N-acetylglucosamine diphosphorylase / glucose-1-phosphate thymidylyltransferase / UDP-N-acetylgalactosamine diphosphorylase / glucosamine-1-phosphate N-acetyltransferase / galactosamine-1-phosphate N-acetyltransferase: QQ977_00170.
  UDP-N-acetyl-alpha-D-glucosamine <=> UDP-N-acetyl-D-mannosamine (R00420, EC 5.1.3.14). Catalysed by UDP-N-acetylglucosamine 2-epimerase (non-hydrolysing): wecB (QQ977_00360).
  N-Acetyl-alpha-D-glucosamine 1-phosphate => UDP-N-acetyl-alpha-D-glucosamine. UTP + N-Acetyl-alpha-D-glucosamine 1-phosphate <=> Diphosphate + UDP-N-acetyl-alpha-D-glucosamine (R00416, EC 2.7.7.23). Catalysed by UDP-N-acetylglucosamine diphosphorylase / glucose-1-phosphate thymidylyltransferase / UDP-N-acetylgalactosamine diphosphorylase / glucosamine-1-phosphate N-acetyltransferase / galactosamine-1-phosphate N-acetyltransferase: QQ977_00170.
